Organism: Solanum lycopersicum

Ligands in cell-cell communication lists:
- K4CB39: listed by PlantPhoneDB; from orthologs

Receptor: CURL3
Protein name: Brassinosteroid LRR receptor kinase